Alanine, aspartate and glutamate metabolism - Agromyces soli
KEGG pathway asoi00250
Organism: Agromyces soli (Prokaryotes > Bacteria > Actinomycetota > Agromyces)
The steps and any description are KEGG's general ones. This genome's genes are matched to them by orthology.
Class: Metabolism > Amino acid metabolism

[GABA (gamma-Aminobutyrate) shunt (module M00027, complete in this genome)]
Step 1: L-Glutamate => 4-Aminobutanoate. L-Glutamate <=> 4-Aminobutanoate + CO2 (R00261, EC 4.1.1.15). Catalysed by glutamate decarboxylase: MTP13_04995.
Step 2: 4-Aminobutanoate <=> Succinate semialdehyde. 4-Aminobutanoate + 2-Oxoglutarate <=> Succinate semialdehyde + L-Glutamate (R01648, EC 2.6.1.19). Catalysed by 4-aminobutyrate aminotransferase: MTP13_02955; 4-aminobutyrate aminotransferase / (S)-3-amino-2-methylpropionate transaminase / 5-aminovalerate transaminase: gabT (MTP13_01860), gabT (MTP13_16515).
Step 3: Succinate semialdehyde => Succinate. Succinate semialdehyde + NAD+ + H2O <=> Succinate + NADH + H+ (R00713, EC 1.2.1.16). Catalysed by succinate-semialdehyde dehydrogenase / glutarate-semialdehyde dehydrogenase: MTP13_01530, MTP13_01645, MTP13_01850, MTP13_05515, MTP13_06905, MTP13_11470. Alternatively: Succinate semialdehyde + NADP+ + H2O <=> Succinate + NADPH + H+ (R00714, EC 1.2.1.16, 1.2.1.79). Catalysed by succinate-semialdehyde dehydrogenase / glutarate-semialdehyde dehydrogenase: MTP13_01530, MTP13_01645, MTP13_01850, MTP13_05515, MTP13_06905, MTP13_11470.

[Further reactions]
- L-Glutamate <=> Ammonia + 2-Oxoglutarate. L-Glutamate + NAD+ + H2O <=> 2-Oxoglutarate + Ammonia + NADH + H+ (R00243, EC 1.4.1.3). Catalysed by glutamate dehydrogenase (NAD(P)+): MTP13_01855.
- L-Glutamate <=> Ammonia + 2-Oxoglutarate. L-Glutamate + NADP+ + H2O <=> 2-Oxoglutarate + Ammonia + NADPH + H+ (R00248, EC 1.4.1.13, 1.4.1.3, 1.4.1.4). Catalysed by glutamate dehydrogenase (NAD(P)+): MTP13_01855; glutamate dehydrogenase (NADP+): gdhA (MTP13_03360); glutamate synthase (NADPH) large chain: gltB (MTP13_13660); glutamate synthase (NADPH) small chain: MTP13_13665.
- L-Glutamine + 2-Oxoglutarate => L-Glutamate. 2 L-Glutamate + NADP+ <=> L-Glutamine + 2-Oxoglutarate + NADPH + H+ (R00114, EC 1.4.1.13). Catalysed by glutamate synthase (NADPH) large chain: gltB; glutamate synthase (NADPH) small chain: MTP13_13665.
- L-Glutamate => L-Glutamine. ATP + L-Glutamate + Ammonia <=> ADP + Orthophosphate + L-Glutamine (R00253, EC 6.3.1.2). Catalysed by glutamine synthetase: glnA (MTP13_14550), MTP13_14570, MTP13_16220.
- L-Glutamine => Ammonia + L-Glutamate. L-Glutamine + H2O <=> L-Glutamate + Ammonia (R00256, EC 3.5.1.2, 6.3.5.5). Catalysed by glutaminase: glsA (MTP13_07555); carbamoyl-phosphate synthase large subunit: carB (MTP13_13555); carbamoyl-phosphate synthase small subunit: carA (MTP13_13550); phosphoribosylformylglycinamidine synthase subunit PurQ / glutaminase: purQ (MTP13_06715).
- L-Glutamine => Carbamoyl phosphate. 2 ATP + L-Glutamine + HCO3- + H2O <=> 2 ADP + Orthophosphate + L-Glutamate + Carbamoyl phosphate (R00575, EC 6.3.5.5). Catalysed by carbamoyl-phosphate synthase large subunit: carB; carbamoyl-phosphate synthase small subunit: carA.
- L-Glutamine => D-Glucosamine 6-phosphate. L-Glutamine + D-Fructose 6-phosphate <=> L-Glutamate + D-Glucosamine 6-phosphate (R00768, EC 2.6.1.16). Catalysed by glutamine---fructose-6-phosphate transaminase (isomerizing): MTP13_06825, glmS (MTP13_09470).
- L-Glutamine => 5-Phosphoribosylamine. 5-Phosphoribosylamine + Diphosphate + L-Glutamate <=> L-Glutamine + 5-Phospho-alpha-D-ribose 1-diphosphate + H2O (R01072, EC 2.4.2.14). Catalysed by amidophosphoribosyltransferase: purF (MTP13_06975).
- (S)-1-Pyrroline-5-carboxylate <=> L-Glutamate. (S)-1-Pyrroline-5-carboxylate + NAD+ + 2 H2O <=> L-Glutamate + NADH + H+ (R00707, EC 1.2.1.88). Catalysed by RHH-type transcriptional regulator, proline utilization regulon repressor / proline dehydrogenase / delta 1-pyrroline-5-carboxylate dehydrogenase: MTP13_03585.
- (S)-1-Pyrroline-5-carboxylate <=> L-Glutamate. (S)-1-Pyrroline-5-carboxylate + NADP+ + 2 H2O <=> L-Glutamate + NADPH + H+ (R00708, EC 1.2.1.88). Catalysed by RHH-type transcriptional regulator, proline utilization regulon repressor / proline dehydrogenase / delta 1-pyrroline-5-carboxylate dehydrogenase: MTP13_03585.
- Pyruvate => L-Alanine. L-Alanine + NAD+ + H2O <=> Pyruvate + Ammonia + NADH + H+ (R00396, EC 1.4.1.1). Catalysed by alanine dehydrogenase: ald (MTP13_10270).
- L-Aspartate <=> Oxaloacetate. L-Aspartate + 2-Oxoglutarate <=> Oxaloacetate + L-Glutamate (R00355, EC 2.6.1.1). Catalysed by aspartate aminotransferase: MTP13_01725.
- L-Aspartate => Oxaloacetate. L-Aspartate + H2O + Oxygen <=> Oxaloacetate + Ammonia + Hydrogen peroxide (R00357, EC 1.4.3.16). Catalysed by L-aspartate oxidase: nadB (MTP13_11335).
- L-Aspartate => Fumarate. L-Aspartate <=> Fumarate + Ammonia (R00490, EC 4.3.1.1). Catalysed by aspartate ammonia-lyase: MTP13_16210.
- L-Aspartate => N6-(1,2-Dicarboxyethyl)-AMP. GTP + IMP + L-Aspartate <=> GDP + Orthophosphate + N6-(1,2-Dicarboxyethyl)-AMP (R01135, EC 6.3.4.4). Catalysed by adenylosuccinate synthase: MTP13_06495.
- N6-(1,2-Dicarboxyethyl)-AMP => Fumarate. N6-(1,2-Dicarboxyethyl)-AMP <=> Fumarate + AMP (R01083, EC 4.3.2.2). Catalysed by adenylosuccinate lyase: purB (MTP13_04895).
- L-Aspartate => N-Carbamoyl-L-aspartate. Carbamoyl phosphate + L-Aspartate <=> Orthophosphate + N-Carbamoyl-L-aspartate (R01397, EC 2.1.3.2). Catalysed by aspartate carbamoyltransferase catalytic subunit: MTP13_13535.
- L-Aspartate => N-(L-Arginino)succinate. ATP + L-Citrulline + L-Aspartate <=> AMP + Diphosphate + N-(L-Arginino)succinate (R01954, EC 6.3.4.5). Catalysed by argininosuccinate synthase: argG (MTP13_06485).
- N-(L-Arginino)succinate => Fumarate. N-(L-Arginino)succinate <=> Fumarate + L-Arginine (R01086, EC 4.3.2.1). Catalysed by argininosuccinate lyase: argH (MTP13_15700).

[Modules complete in this genome]
- GABA (gamma-Aminobutyrate) shunt (M00027)
